Organism: Pseudoxanthomonas indica. Proteins placed by automatic annotation (unreviewed entries).

Member: anhydro-N-acetylmuramic acid kinase (EC 2.7.1.170). Genes: anmK (SAMN06296058_1657, A0A1T5KEW6)
  1,6-anhydro-N-acetyl-beta-muramate + ATP + H2O = N-acetyl-D-muramate 6-phosphate + ADP + H(+) [RHEA:24952]

Pathway: 1,6-anhydro-N-acetylmuramate degradation (amino-sugar metabolism) in Pseudoxanthomonas indica.
